FAD biosynthesis in Rothia kristinae

Class: Cofactor biosynthesis. Proteins placed by automatic annotation (unreviewed entries).

Sub-pathway: FAD from FMN
Step 1 of 1: FAD synthase (EC 2.7.7.2); riboflavin kinase (EC 2.7.1.26). Genes: AN277_0209595 (A0A199NRR6)
  FMN + ATP + H(+) = FAD + diphosphate [RHEA:17237]
  riboflavin + ATP = FMN + ADP + H(+) [RHEA:14357]
